Organism: Eutrema salsugineum. PlantSEED functional roles with their genes and reactions; genes were assigned by protein similarity to curated Arabidopsis enzymes.

4-hydroxyphenylpyruvate dioxygenase (EC 1.13.11.27)
  genes: Thhalv10007634m
  O2 + p-hydroxyphenylpyruvate => CO2 + Homogentisate
Homogentisate phytyltransferase (EC 2.5.1.n8)
  genes: Thhalv10022720m
  H+ + Homogentisate + Phytyl diphosphate => CO2 + PPi + 2-Methyl-6-phytylquinol
2-methyl-6-phytyl-1,4-benzoquinone methyltransferase, eukaryotic type
  genes: Thhalv10006087m
  S-Adenosyl-L-methionine + 2-Methyl-6-phytylquinol => S-Adenosyl-homocysteine + H+ + 2,3-Dimethyl-5-phytylquinol
2,3-dimethyl-6-phytyl-1,4-benzoquinone cyclase
  genes: Thhalv10025006m
  2,3-Dimethyl-5-phytylquinol => gamma-Tocopherol
gamma-tocopherol methyltransferase (EC 2.1.1.95)
  genes: Thhalv10018768m
  S-Adenosyl-L-methionine + gamma-Tocopherol <=> S-Adenosyl-homocysteine + H+ + Vitamin E
2-methyl-6-phytyl-1,4-benzoquinone cyclase
  genes: Thhalv10025006m
  2-Methyl-6-phytylquinol => delta-Tocopherol
delta-tocopherol methyltransferase (EC 2.1.1.95)
  genes: Thhalv10018768m
  S-Adenosyl-L-methionine + delta-Tocopherol => S-Adenosyl-homocysteine + H+ + beta-Tocopherol

PlantSEED subsystem: Tocopherols and tocotrienols (vitamin E).
Class: Cofactors
MetaCyc pathways covered: vitamin E biosynthesis (tocopherols)